Mesotoga_infera (FreilichLab/Supplementary_methanogenesis): Glycine, serine and threonine metabolism
Organism: Mesotoga infera
23 reactions and 25 genes.
The model file names no subsystems; reactions are grouped by the subsystem or pathway that their identifiers have in BiGG, VMH, KEGG or MetaCyc, so a group may be only a fragment of its pathway.

- ATP + Glycerate <=> ADP + 3-Phosphoglycerate in the cytosol_0. ATP:(R)-glycerate 3-phosphotransferase (EC 2.7.1.31), encoded by fig_6666666_929605_peg_199.
- NAD + 3-Phosphoglycerate <=> NADH + H+ + 3-Phosphonooxypyruvate in the cytosol_0. 3-Phospho-D-glycerate:NAD+ 2-oxidoreductase (EC 1.1.1.95), encoded by fig_6666666_929605_peg_1108 or fig_6666666_929605_peg_707 or fig_6666666_929605_peg_2837 or fig_6666666_929605_peg_2661.
- Choline + NAD <=> NADH + H+ + Betaine aldehyde in the cytosol_0. choline dehydrogenase (EC 1.1.1.1), encoded by fig_6666666_929605_peg_2449 or fig_6666666_929605_peg_1777.
- NADP + Choline <=> H+ + Betaine aldehyde + NADPH in the cytosol_0. rxn12191 (EC 1.1.1.-, 1.1.1.1), encoded by fig_6666666_929605_peg_2449 or fig_6666666_929605_peg_1777.
- Sarcosine + O2 + H2O <=> H2O2 + Formaldehyde + Glycine in the cytosol_0. Reaction Added from: gene association: original name:sarcosine:oxygen oxidoreductase (demethylating) added from:Kosmotoga_SEED_model (EC 1.5.3.1), no gene assigned.
- H+ + Lipoylprotein + Glycine => S-Aminomethyldihydrolipoylprotein + CO2 in the cytosol_0. glycine lipoylprotein oxidoreductase decarboxylating and acceptor aminomethylating (EC 1.4.4.2), encoded by fig_6666666_929605_peg_2003 or fig_6666666_929605_peg_2004.
- Tetrahydrofolate + S-Aminomethyldihydrolipoylprotein => 5-10-Methylenetetrahydrofolate + Dihydrolipolprotein + NH3 in the cytosol_0. S aminomethyldihydrolipoylprotein 6S tetrahydrofolate aminomethyltransferase ammonia forming (EC 2.1.2.10), encoded by fig_6666666_929605_peg_554 or fig_6666666_929605_peg_2001 or fig_6666666_929605_peg_2002.
- 5-10-Methylenetetrahydrofolate + H2O + Glycine <=> Tetrahydrofolate + L-Serine in the cytosol_0. 5,10-Methylenetetrahydrofolate:glycine hydroxymethyltransferase (EC 2.1.2.1), encoded by fig_6666666_929605_peg_1836.
- L-Serine <=> Pyruvate + NH3 in the cytosol_0. L-serine ammonia-lyase (EC 4.2.1.13, 4.3.1.17, 4.3.1.19), encoded by fig_6666666_929605_peg_1910 and fig_6666666_929605_peg_1911.
- Pyruvate + L-Serine <=> L-Alanine + Hydroxypyruvate in the cytosol_0. Reaction Added from: gene association: original name:L-Serine:pyruvate aminotransferase added from:Kosmotoga_SEED_model (EC 2.6.1.51), no gene assigned.
- phosphoserine + H2O <=> H+ + L-Serine + Phosphate in the cytosol_0. Reaction Added from: gene association: original name:O-phospho-L-serine phosphohydrolase added from:Kosmotoga_SEED_model (EC 3.1.3.3), no gene assigned.
- Dihydrolipolprotein + NAD <=> NADH + H+ + Lipoylprotein in the cytosol_0. dihydrolipoylprotein:NAD+ oxidoreductase (EC 1.8.1.4), encoded by fig_6666666_929605_peg_2003 or fig_6666666_929605_peg_2004 or fig_6666666_929605_peg_2672 or fig_6666666_929605_peg_2002.
- Acetyl-CoA + Glycine <=> L-2-Amino-acetoacetate + CoA in the cytosol_0. Acetyl CoA glycine C acetyltransferase (EC 2.3.1.29), encoded by fig_6666666_929605_peg_149.
- L-Threonine + NAD <=> NADH + H+ + L-2-Amino-acetoacetate in the cytosol_0. L-Threonine:NAD+ oxidoreductase (EC 1.1.1.103), encoded by fig_6666666_929605_peg_1575 or fig_6666666_929605_peg_150.
- L-Arginine + Glycine <=> Ornithine + Glycocyamine in the cytosol_0. L-Arginine:glycine amidinotransferase (EC 2.1.4.1), encoded by fig_6666666_929605_peg_973 or fig_6666666_929605_peg_321.
- L-Threonine <=> Acetaldehyde + Glycine in the cytosol_0. L threonine acetaldehyde lyase glycine forming (EC 4.1.2.5), encoded by fig_6666666_929605_peg_1220.
- H+ + Succinyl-CoA + Glycine => CO2 + CoA + 5-Aminolevulinate in the cytosol_0. Succinyl-CoA:glycine C-succinyl-transferase(decarboxylating) (EC 2.3.1.37), no gene assigned.
- H+ + ATP + L-Aspartate <=> ADP + 4-Phospho-L-aspartate in the cytosol_0. ATP:L-aspartate 4-phosphotransferase (EC 2.7.2.4), encoded by fig_6666666_929605_peg_43.
- 4-Phospho-L-aspartate + NADPH => NADP + L-Aspartate4-semialdehyde + Phosphate in the cytosol_0. L-Aspartate-4-semialdehyde:NADP+ oxidoreductase (phosphorylating) (EC 1.2.1.11), encoded by fig_6666666_929605_peg_38.
- L-Glutamate + L-Aspartate4-semialdehyde => L-2,4-Diaminobutyrate + 2-Oxoglutarate in the cytosol_0. L-2,4-diaminobutyrate:2-oxoglutarate 4-aminotransferase (EC 2.6.1.-, 2.6.1.76), no gene assigned.
- H+ + L-2,4-Diaminobutyrate => CO2 + 1,3-Propanediamine in the cytosol_0. L-2,4-diaminobutanoate carboxy-lyase (EC 4.1.1.86), no gene assigned.
- O-Phospho-L-homoserine + H2O => H+ + L-Threonine + Phosphate in the cytosol_0. O phospho L homoserine phosphate lyase adding waterL threonine forming (EC 4.2.3.1, 4.2.99.2), encoded by fig_6666666_929605_peg_567.
- L-Threonine => 2-Oxobutyrate + NH3 in the cytosol_0. L threonine ammonia lyase 2 oxobutanoate forming (EC 4.3.1.19), no gene assigned.

Genes: fig_6666666_929605_peg_1575, fig_6666666_929605_peg_150, fig_6666666_929605_peg_199, fig_6666666_929605_peg_2003, fig_6666666_929605_peg_2004, fig_6666666_929605_peg_149, fig_6666666_929605_peg_1836, fig_6666666_929605_peg_973, fig_6666666_929605_peg_321, fig_6666666_929605_peg_2672, fig_6666666_929605_peg_2002, fig_6666666_929605_peg_2449, fig_6666666_929605_peg_1777, fig_6666666_929605_peg_38, fig_6666666_929605_peg_1910, fig_6666666_929605_peg_1911, fig_6666666_929605_peg_43, fig_6666666_929605_peg_567, fig_6666666_929605_peg_1220, fig_6666666_929605_peg_1108, fig_6666666_929605_peg_707, fig_6666666_929605_peg_2837, fig_6666666_929605_peg_2661, fig_6666666_929605_peg_554, fig_6666666_929605_peg_2001